Organism: Aspergillus bombycis. Proteins placed by automatic annotation (unreviewed entries).

Sub-pathway: dUMP from dCTP (dUTP route)
Step 2 of 2: dUTP diphosphatase (EC 3.6.1.23). Genes: ABOM_006503 (A0A1F8A297)
  dUTP + H2O = dUMP + diphosphate + H(+) [RHEA:10248]

Pathway: dUMP biosynthesis (pyrimidine metabolism) in Aspergillus bombycis.
